A KEGG organism pathway
Organism: Actinomycetospora sp. NBC_00405 (Prokaryotes > Bacteria > Actinomycetota > Actinomycetospora)
Projected from a reference pathway through KEGG orthologs, so not all of it need apply to this organism.

## Reaction sequence 1
1) L-Aspartate => 4-Phospho-L-aspartate. ATP + L-Aspartate <=> ADP + 4-Phospho-L-aspartate (R00480, EC 2.7.2.4). Catalysed by aspartate kinase: OG774_18715.
2) 4-Phospho-L-aspartate => L-Aspartate 4-semialdehyde. L-Aspartate 4-semialdehyde + Orthophosphate + NADP+ <=> 4-Phospho-L-aspartate + NADPH + H+ (R02291, EC 1.2.1.11). Catalysed by aspartate-semialdehyde dehydrogenase: OG774_18710.
3) L-Aspartate 4-semialdehyde <=> L-Homoserine. L-Homoserine + NAD+ <=> L-Aspartate 4-semialdehyde + NADH + H+ (R01773, EC 1.1.1.3). Catalysed by homoserine dehydrogenase: OG774_12040. Alternatively: L-Homoserine + NADP+ <=> L-Aspartate 4-semialdehyde + NADPH + H+ (R01775, EC 1.1.1.3). Catalysed by homoserine dehydrogenase: OG774_12040.
4) L-Homoserine => O-Phospho-L-homoserine. ATP + L-Homoserine <=> ADP + O-Phospho-L-homoserine (R01771, EC 2.7.1.39). Catalysed by homoserine kinase: thrB (OG774_12030).
5) O-Phospho-L-homoserine => L-Threonine. O-Phospho-L-homoserine + H2O <=> L-Threonine + Orthophosphate (R01466, EC 4.2.3.1). Catalysed by threonine synthase: thrC (OG774_00485), thrC (OG774_12035).

## Reaction sequence 2
1) Choline => Betaine aldehyde. Choline + Oxygen <=> Betaine aldehyde + Hydrogen peroxide (R01022, EC 1.1.3.17). Catalysed by choline oxidase: OG774_05480.
2) Betaine aldehyde => Betaine. Betaine aldehyde + NAD+ + H2O <=> Betaine + NADH + 2 H+ (R02565, EC 1.2.1.8). Catalysed by betaine-aldehyde dehydrogenase: OG774_05490. Alternatively: Betaine aldehyde + NADP+ + H2O <=> Betaine + NADPH + 2 H+ (R02566, EC 1.2.1.8). Catalysed by betaine-aldehyde dehydrogenase: OG774_05490. Alternatively: Betaine aldehyde + Oxygen + H2O <=> Betaine + Hydrogen peroxide (R08211, EC 1.1.3.17). Catalysed by choline oxidase: OG774_05480.

## Reaction sequence 3
1) 3-Phospho-D-glycerate <=> 3-Phosphonooxypyruvate. 3-Phospho-D-glycerate + NAD+ <=> 3-Phosphonooxypyruvate + NADH + H+ (R01513, EC 1.1.1.95). Catalysed by D-3-phosphoglycerate dehydrogenase / 2-oxoglutarate reductase: OG774_04400, serA (OG774_07505), serA (OG774_11190), serA (OG774_11870).
2) 3-Phosphonooxypyruvate <=> O-Phospho-L-serine. O-Phospho-L-serine + 2-Oxoglutarate <=> 3-Phosphonooxypyruvate + L-Glutamate (R04173, EC 2.6.1.52). Catalysed by phosphoserine aminotransferase: serC (OG774_14955).
3) O-Phospho-L-serine => L-Serine. O-Phospho-L-serine + H2O <=> L-Serine + Orthophosphate (R00582, EC 3.1.3.3). Catalysed by phosphoserine phosphatase: serB (OG774_27745).

## Reaction sequence 4
1) Glycine + Lipoylprotein <=> [Protein]-S8-aminomethyldihydrolipoyllysine + CO2 (R03425, EC 1.4.4.2). Catalysed by glycine cleavage system P protein (glycine dehydrogenase): gcvP (OG774_04675).
2) [Protein]-S8-aminomethyldihydrolipoyllysine + Tetrahydrofolate <=> Dihydrolipoylprotein + 5,10-Methylenetetrahydrofolate + Ammonia (R04125, EC 2.1.2.10). Catalysed by glycine cleavage system T protein (aminomethyltransferase): gcvT (OG774_02900).
3) Dihydrolipoylprotein => Lipoylprotein. Dihydrolipoylprotein + NAD+ <=> Lipoylprotein + NADH + H+ (R03815, EC 1.8.1.4). Catalysed by dihydrolipoyl dehydrogenase: lpdA (OG774_02890), lpdA (OG774_04470).
4) From the substrate of step 2: Glycine + Tetrahydrofolate => Ammonia + 5,10-Methylenetetrahydrofolate. Glycine + Tetrahydrofolate + NAD+ <=> 5,10-Methylenetetrahydrofolate + Ammonia + CO2 + NADH + H+ (R01221, EC 1.4.1.27). Catalysed by glycine cleavage system P protein (glycine dehydrogenase): gcvP; dihydrolipoyl dehydrogenase: lpdA; glycine cleavage system T protein (aminomethyltransferase): gcvT; glycine cleavage system H protein: gcvH (OG774_04650).

## Reaction sequence 5
1) Betaine => N,N-Dimethylglycine. Betaine + NADH + H+ + Oxygen <=> N,N-Dimethylglycine + NAD+ + Formaldehyde + H2O (R13016, EC 1.14.13.251). Catalysed by glycine betaine monooxygenase A: OG774_00155.
2) N,N-Dimethylglycine => Sarcosine. N,N-Dimethylglycine + Tetrahydrofolate + Oxygen <=> Sarcosine + 5,10-Methylenetetrahydrofolate + Hydrogen peroxide (R01564, EC 1.5.3.10). Catalysed by dimethylglycine oxidase: OG774_13590.
3) Sarcosine => Glycine. Sarcosine + H2O + Oxygen <=> Glycine + Formaldehyde + Hydrogen peroxide (R00610, EC 1.5.3.1). Catalysed by sarcosine oxidase: solA (OG774_00160); sarcosine oxidase, subunit alpha: OG774_13600, OG774_13745; sarcosine oxidase, subunit beta: OG774_13610, OG774_13735; sarcosine oxidase, subunit delta: OG774_13605; sarcosine oxidase, subunit gamma: OG774_13595. Alternatively: Sarcosine + Tetrahydrofolate + Oxygen <=> Glycine + 5,10-Methylenetetrahydrofolate + Hydrogen peroxide (R12967, EC 1.5.3.24). Catalysed by sarcosine oxidase, subunit alpha: OG774_13600, OG774_13745; sarcosine oxidase, subunit beta: OG774_13610, OG774_13735; sarcosine oxidase, subunit delta: OG774_13605; sarcosine oxidase, subunit gamma: OG774_13595.
4) Glycine <=> L-Serine. 5,10-Methylenetetrahydrofolate + Glycine + H2O <=> Tetrahydrofolate + L-Serine (R00945, EC 2.1.2.1). Catalysed by glycine hydroxymethyltransferase: OG774_11985, OG774_13615.
5) L-Serine => Pyruvate. L-Serine <=> Pyruvate + Ammonia (R00220, EC 4.3.1.17, 4.3.1.19). Catalysed by L-serine dehydratase: OG774_13575; threonine dehydratase: ilvA (OG774_05260), OG774_26740.

## Further reactions
* L-Serine + L-Homocysteine => L-Cystathionine. L-Serine + L-Homocysteine <=> L-Cystathionine + H2O (R01290, EC 4.2.1.22). Catalysed by cystathionine beta-synthase: OG774_02920, OG774_26720.
* L-Threonine <=> Glycine. L-Threonine <=> Glycine + Acetaldehyde (R00751, EC 4.1.2.48). Catalysed by threonine aldolase: OG774_22170.
* Glycine => Glyoxylate. Glycine + H2O + Oxygen <=> Glyoxylate + Ammonia + Hydrogen peroxide (R00366, EC 1.4.3.3). Catalysed by D-amino-acid oxidase: OG774_02315.
* Sarcosine => Betaine. 2 S-Adenosyl-L-methionine + Sarcosine <=> 2 S-Adenosyl-L-homocysteine + Betaine (R10061, EC 2.1.1.157). Catalysed by glycine/sarcosine/dimethylglycine N-methyltransferase: OG774_25600.
* Aminoacetone => Methylglyoxal. Aminoacetone + H2O + Oxygen <=> Methylglyoxal + Ammonia + Hydrogen peroxide (R02529, EC 1.4.3.21). Catalysed by primary-amine oxidase: OG774_25085.
* Glycine <=> L-Allothreonine. L-Allothreonine <=> Glycine + Acetaldehyde (R06171, EC 4.1.2.48). Catalysed by threonine aldolase: OG774_22170.
* Glycine => N,N-Dimethylglycine. 2 S-Adenosyl-L-methionine + Glycine <=> 2 S-Adenosyl-L-homocysteine + N,N-Dimethylglycine (R10060, EC 2.1.1.156). Catalysed by glycine/sarcosine/dimethylglycine N-methyltransferase: OG774_25600.
* L-Threonine => 2-Oxobutanoate. L-Threonine <=> 2-Oxobutanoate + Ammonia (R00996, EC 4.3.1.19). Catalysed by threonine dehydratase: ilvA, OG774_26740.
* L-Serine => L-Cysteine. L-Serine + Hydrogen sulfide <=> L-Cysteine + H2O (R00891, EC 4.2.1.22). Catalysed by cystathionine beta-synthase: OG774_02920, OG774_26720.
* L-Serine => Phosphatidylserine. CDP-diacylglycerol + L-Serine <=> CMP + Phosphatidylserine (R01800, EC 2.7.8.8). Catalysed by CDP-diacylglycerol---serine O-phosphatidyltransferase: pssA (OG774_15760).
* L-Serine => L-Tryptophan. L-Serine + Indoleglycerol phosphate <=> L-Tryptophan + D-Glyceraldehyde 3-phosphate + H2O (R02722, EC 4.2.1.20). Catalysed by tryptophan synthase alpha chain: trpA (OG774_06290); tryptophan synthase beta chain: trpB (OG774_06295); tryptophan synthase beta chain: OG774_05725.
* D-Glycerate => 2-Phospho-D-glycerate. D-Glycerate + ATP <=> 2-Phospho-D-glycerate + ADP (R08572, EC 2.7.1.165). Catalysed by glycerate 2-kinase: OG774_02950.
* 2-Phospho-D-glycerate <=> 3-Phospho-D-glycerate (R01518, EC 5.4.2.11, 5.4.2.12). Catalysed by 2,3-bisphosphoglycerate-dependent phosphoglycerate mutase: OG774_23830; 2,3-bisphosphoglycerate-independent phosphoglycerate mutase: OG774_07560.

Name of this pathway: Glycine, serine and threonine metabolism - Actinomycetospora sp. NBC_00405
KEGG pathway acty00260
Class: Metabolism > Amino acid metabolism

Serine is derived from 3-phospho-D-glycerate, an intermediate of glycolysis, and glycine is derived from serine. Threonine is an essential amino acid, which animals cannot synthesize. In bacteria and plants, threonine is derived from aspartate.

## Modules complete in this genome
* Serine biosynthesis, glycerate-3P => serine (M00020)
* Threonine biosynthesis, aspartate => homoserine => threonine (M00018)
* Betaine biosynthesis, choline => betaine (M00555)
* Glycine cleavage system (M00621)
